Organism: Methanococcus vannielii SB. Proteins placed by automatic annotation (unreviewed entries).

Sub-pathway: (S)-dihydroorotate from bicarbonate
Step 1 of 3: carbamoyl-phosphate synthase (glutamine-hydrolyzing) (EC 6.3.5.5); carbamoyl-phosphate synthase (ammonia) (EC 6.3.4.16). Genes: carB (Mevan_0341, A6UP28)
  hydrogencarbonate + L-glutamine + 2 ATP + H2O = carbamoyl phosphate + L-glutamate + 2 ADP + phosphate + 2 H(+) [RHEA:18633]
  hydrogencarbonate + NH4(+) + 2 ATP = carbamoyl phosphate + 2 ADP + phosphate + 2 H(+) [RHEA:18029]
Step 3 of 3: dihydroorotase (EC 3.5.2.3). Genes: pyrC (Mevan_0336, A6UP23)
  (S)-dihydroorotate + H2O = N-carbamoyl-L-aspartate + H(+) [RHEA:24296]

Sub-pathway: UMP from orotate
Step 1 of 2: orotate phosphoribosyltransferase (EC 2.4.2.10). Genes: pyrE (Mevan_0801, A6UQD5)
  orotidine 5'-phosphate + diphosphate = orotate + 5-phospho-alpha-D-ribose 1-diphosphate [RHEA:10380]
Step 2 of 2: orotidine-5'-phosphate decarboxylase (EC 4.1.1.23). Genes: Mevan_1474 (A6US96)
  orotidine 5'-phosphate + H(+) = UMP + CO2 [RHEA:11596]

Not placed at a step:
Member. Genes: pyrD (Mevan_1424, A6US48)
  (S)-dihydroorotate + A = orotate + AH2 [RHEA:18073]
Other members. Genes: pyrK (Mevan_0212, A6UNQ0)

Pathway: UMP biosynthesis via de novo pathway (pyrimidine metabolism) in Methanococcus vannielii SB.
